A KEGG organism pathway
Organism: Natronosalvus rutilus (Prokaryotes > Archaea > Methanobacteriota > Natronosalvus)
Projected from a reference pathway through KEGG orthologs, so not all of it need apply to this organism.

Reactions
- Catechol => 2-Hydroxymuconate semialdehyde. Catechol + Oxygen <=> 2-Hydroxymuconate semialdehyde (R00816, EC 1.13.11.2). Catalysed by catechol 2,3-dioxygenase: NGM29_08550.
- 3-Oxoadipyl-CoA => Succinyl-CoA + Acetyl-CoA. Succinyl-CoA + Acetyl-CoA <=> CoA + 3-Oxoadipyl-CoA (R00829, EC 2.3.1.16). Catalysed by acetyl-CoA acyltransferase: NGM29_05830, NGM29_09275.
- 3-Oxopimeloyl-CoA => Glutaryl-CoA. 3-Oxopimeloyl-CoA + CoA <=> Glutaryl-CoA + Acetyl-CoA (R05586, EC 2.3.1.16). Catalysed by acetyl-CoA acyltransferase: NGM29_05830, NGM29_09275.
- Glutaryl-CoA => Crotonoyl-CoA. Glutaryl-CoA + Electron-transferring flavoprotein <=> Crotonoyl-CoA + Reduced electron-transferring flavoprotein + CO2 (R02488, EC 1.3.8.6). Catalysed by glutaryl-CoA dehydrogenase: NGM29_05840, NGM29_18340.
- (S)-3-Hydroxybutanoyl-CoA => Acetoacetyl-CoA. (S)-3-Hydroxybutanoyl-CoA + NADP+ <=> Acetoacetyl-CoA + NADPH + H+ (R01976, EC 1.1.1.157). Catalysed by 3-hydroxybutyryl-CoA dehydrogenase: NGM29_00135, NGM29_07770, NGM29_09050, NGM29_18780.
- Acetoacetyl-CoA => Acetyl-CoA. 2 Acetyl-CoA <=> CoA + Acetoacetyl-CoA (R00238, EC 2.3.1.16, 2.3.1.9). Catalysed by acetyl-CoA C-acetyltransferase: NGM29_09035, NGM29_09045, NGM29_09450, NGM29_12425; acetyl-CoA acyltransferase: NGM29_05830, NGM29_09275.
- 3-Sulfocatechol => 2-Hydroxymuconate. 3-Sulfocatechol + Oxygen + H2O <=> 2-Hydroxymuconate + Sulfite (R07795, EC 1.13.11.2). Catalysed by catechol 2,3-dioxygenase: NGM29_08550.

This pathway is Benzoate degradation - Natronosalvus rutilus.
KEGG pathway sawl00362
Class: Metabolism > Xenobiotics biodegradation and metabolism
